UDP-alpha-D-glucuronate biosynthesis in Planococcus massiliensis

Class: Nucleotide-sugar biosynthesis. Proteins placed by automatic annotation (unreviewed entries).

Sub-pathway: UDP-alpha-D-glucuronate from UDP-alpha-D-glucose
Step 1 of 1: UDP-glucose 6-dehydrogenase (EC 1.1.1.22). Genes: ywqF_1 (BN1080_00954, A0A098EIA7), ywqF_2 (BN1080_01041, A0A098ELH3)
  UDP-alpha-D-glucose + 2 NAD(+) + H2O = UDP-alpha-D-glucuronate + 2 NADH + 3 H(+) [RHEA:23596]
